A KEGG organism pathway
Organism: Nitrospira moscoviensis (Prokaryotes > Bacteria > Nitrospirota > Nitrospira)
Genes are placed on KEGG's reference pathway by orthology. The organism may not use every step.

[Reactions]
* 2-Chloroethanol => Chloroacetaldehyde. 2-Chloroethanol + 2 Ferricytochrome c <=> Chloroacetaldehyde + 2 Ferrocytochrome c + 2 H+ (R05285, EC 1.1.2.8). Catalysed by alcohol dehydrogenase (cytochrome c): adh (NITMOv2_2763).
* trans-3-Chloro-2-propene-1-ol => trans-3-Chloroallyl aldehyde. trans-3-Chloro-2-propene-1-ol + NAD+ <=> trans-3-Chloroallyl aldehyde + NADH + H+ (R05233, EC 1.1.1.1). Catalysed by alcohol dehydrogenase, propanol-preferring: adh (NITMOv2_4543).
* cis-3-Chloro-2-propene-1-ol => cis-3-Chloroallyl aldehyde. cis-3-Chloro-2-propene-1-ol + NAD+ <=> cis-3-Chloroallyl aldehyde + NADH + H+ (R05234, EC 1.1.1.1). Catalysed by alcohol dehydrogenase, propanol-preferring: adh.

The pathway described above: Chloroalkane and chloroalkene degradation - Nitrospira moscoviensis
KEGG pathway nmv00625
Class: Metabolism > Xenobiotics biodegradation and metabolism
